A KEGG organism pathway
Organism: Mycolicibacterium moriokaense (Prokaryotes > Bacteria > Actinomycetota > Mycolicibacterium)
Derived from the reference map by orthology, which does not show that the pathway is active here.

Reactions:
Dolichyl phosphate D-mannose + [Protein]-L-serine <=> Dolichyl phosphate + G13027 (R07620, EC 2.4.1.109). Catalysed by dolichyl-phosphate-mannose-protein mannosyltransferase: MMOR_16760.

This pathway is Other types of O-glycan biosynthesis - Mycolicibacterium moriokaense.
KEGG pathway mmor00514
Class: Metabolism > Glycan biosynthesis and metabolism

O-linked glycosylation is the attachment of monosaccharides to the hydroxyl groups of amino acids, mostly serine and threonine, and is found in eukaryotes, archaea and bacteria. O-glycans exhibit diverse types of modifications where the innermost monosaccharide is N-acetylgalactosamine (map00512), mannose in mammals (map00515), and others (this map) including N-acetylglucosamine, fucose, glucose, galactose, mannose in yeast and arabinose in plants.
